# Nitrogen metabolism - Paramacrobiotus metropolitanus
KEGG pathway pmeo00910
Organism: Paramacrobiotus metropolitanus (Eukaryotes > Animals > other Ecdysozoa > Tardigrades)
Derived from the reference map by orthology, which does not show that the pathway is active here.
Only part of this genome's gene assignments is listed here.
Class: Metabolism > Energy metabolism

## Reactions
Ammonia => L-Glutamine. ATP + L-Glutamate + Ammonia <=> ADP + Orthophosphate + L-Glutamine (R00253, EC 6.3.1.2). Catalysed by glutamine synthetase: 129584924, 129585111.
L-Glutamate <=> Ammonia. L-Glutamate + NAD+ + H2O <=> 2-Oxoglutarate + Ammonia + NADH + H+ (R00243, EC 1.4.1.3). Catalysed by glutamate dehydrogenase (NAD(P)+): 129594832.
L-Glutamate <=> Ammonia. L-Glutamate + NADP+ + H2O <=> 2-Oxoglutarate + Ammonia + NADPH + H+ (R00248, EC 1.4.1.3). Catalysed by glutamate dehydrogenase (NAD(P)+): 129594832.
CO2 => HCO3-. HCO3- + H+ <=> CO2 + H2O (R10092, EC 4.2.1.1). Catalysed by carbonic anhydrase: 129582664; carbonic anhydrase: 129593851.
2-Nitropropane => Nitrite. Ethylnitronate + Oxygen + Reduced FMN <=> Acetaldehyde + Nitrite + FMN + H2O (R00025, EC 1.13.12.16). Catalysed by nitronate monooxygenase: 129597671.
